Pathway: IL-17 signaling pathway - Leopardus geoffroyi (Geoffroy's cat)
KEGG pathway lgf04657
Organism: Leopardus geoffroyi (Geoffroy's cat) (Eukaryotes > Animals > Mammals > Carnivora)
Genes are placed on KEGG's reference pathway by orthology. The organism may not use every step.
Class: Organismal Systems > Immune system

Interactions and regulation (reference wiring, genes placed by orthology)
  IL25 activates the complex of IL17RA + IL17RB.
  The complex of IL17RA + IL17RB activates TRADD and the complex of TRAF6 + TRAF3IP2.
  TRADD activates FADD.
  FADD activates CASP3/CASP8.
  The complex of TRAF6 + TRAF3IP2 indirectly activates NFKB1/RELA and FOS group (FOS, FOSB, JUN, JUND, FOSL1).
  FOS group induces expression of IL4, IL5, IL13 and CCL17.
  NFKB1/RELA induces expression of IL4, IL5, IL13 and CCL17.
  TRAF3IP2 activates IL17A and IL17RA.
  IL17A activates the complex of IL17RA + IL17RC.
  The complex of IL17RA + IL17RC indirectly activates MAPK1/MAPK3 and GSK3B.
  The complex of IL17RA + IL17RC binds TRAF3IP2.
  TRAF3IP2 activates the complex of TRAF5 + TRAF2.
  TRAF3IP2 activates TRAF6 by ubiquitination.
  TRAF6 activates the complex of MAP3K7 + TAB3 + TAB2 and CEBPB.
  TRAF6 indirectly activates MAPK12 group (MAPK12, MAPK11, MAPK14, MAPK13, MAPK8, MAPK10, MAPK9, MAPK1, MAPK3, MAPK6, MAPK4, MAPK7, MAPK15).
  The complex of MAP3K7 + TAB3 + TAB2 activates the complex of IKBKB + CHUK + IKBKG by phosphorylation.
  The complex of IKBKB + CHUK + IKBKG phosphorylates NFKBIA.
  MAPK12 group activates FOS group.
  FOS group induces expression of CXCL6, CXCL8, CXCL10, 123603333 [CCL2], 123604665 [CCL7], CCL20, IL6, TNF, PTGS2, CSF3, CSF2, MUC5AC/MUC5B, S100A8, S100A9, 123602245 [MMP1], 123602244 [MMP3] and MMP13.
  CEBPB induces expression of CXCL6, CXCL8, CXCL10, 123603333 [CCL2], 123604665 [CCL7], CCL20, IL6, TNF, PTGS2, CSF3, CSF2, MUC5AC/MUC5B, S100A8, S100A9, 123602245 [MMP1], 123602244 [MMP3] and MMP13.
  The complex of TRAF5 + TRAF2 activates ELAVL1.
  The complex of TRAF5 + TRAF2 inhibits SRSF1.
  GSK3B inhibits CEBPB by phosphorylation.
  MAPK1/MAPK3 inhibits CEBPB by phosphorylation.
  TRAF3 inhibits the complex of IL17RA + IL17RC.
  The complex of TNFAIP3 + ANAPC5 inhibits TRAF6.
  The complex of TNFAIP3 + ANAPC5 binds the complex of IL17RA + IL17RC.
  TBK1 inhibits TRAF3IP2 by phosphorylation.
  NFKB1/RELA induces expression of CXCL6, CXCL8, CXCL10, 123603333 [CCL2], 123604665 [CCL7], CCL20, IL6, TNF, PTGS2, CSF3, CSF2, MUC5AC/MUC5B, S100A8, S100A9, 123602245 [MMP1], 123602244 [MMP3] and MMP13.
  NFKB1/RELA dissociates from NFKBIA.
  IL17F activates the complex of IL17RA + IL17RC.
  TRAF4 inhibits TRAF3IP2.
  IKBKE activates TRAF3IP2 by phosphorylation.
  USP25 inhibits TRAF6 and the complex of TRAF5 + TRAF2.
  IL17C activates the complex of IL17RA + IL17RE.
  The complex of IL17RA + IL17RE activates the complex of TRAF6 + TRAF3IP2.
  The complex of TRAF6 + TRAF3IP2 indirectly activates NFKB1/RELA and FOS group.
  FOS group induces expression of IL1B and IFNG.
  NFKB1/RELA induces expression of IL1B and IFNG.
  IL17B activates IL17RB.
  IL17RB activates the complex of TRAF6 + TRAF3IP2.
  The complex of TRAF6 + TRAF3IP2 indirectly activates NFKB1/RELA and FOS group.

Genes
  123602245: interstitial collagenase-like [K01388; EC 3.4.24.7]
  123602244: matrix metalloproteinase-3 (stromelysin 1, progelatinase) [K01394; EC 3.4.24.17]
  CASP3 (123585211): caspase 3 [K02187; EC 3.4.22.56]
  FADD (123602065): FAS-associated death domain protein [K02373]
  NFKB1 (123594761): nuclear factor NF-kappa-B p105 subunit [K02580]
  GSK3B (123610928): glycogen synthase kinase 3 beta [K03083; EC 2.7.11.26]
  TNF (123609595): tumor necrosis factor superfamily, member 2 [K03156]
  TRADD (123579303): tumor necrosis factor receptor type 1-associated DEATH domain protein [K03171]
  TRAF2 (123593499): TNF receptor-associated factor 2 [K03173; EC 2.3.2.27]
  TRAF3 (123582095): TNF receptor-associated factor 3 [K03174]
  TRAF6 (123601604): TNF receptor-associated factor 6 [K03175; EC 2.3.2.27]
  ANAPC5 (123587451): anaphase-promoting complex subunit 5 [K03352]
  HSP90AA1 (123584342): molecular chaperone HtpG [K04079]
  HSP90AB1 (123608441): molecular chaperone HtpG [K04079]
  MAPK1 (123587689): mitogen-activated protein kinase 1/3 [K04371; EC 2.7.11.24]
  MAPK3 (123589819): mitogen-activated protein kinase 1/3 [K04371; EC 2.7.11.24]
  FOS (123584094): proto-oncogene protein c-fos [K04379]
  CASP8 (123599308): caspase 8 [K04398; EC 3.4.22.61]
  TAB2 (123609147): TAK1-binding protein 2 [K04404]
  MAP3K7 (123608738): mitogen-activated protein kinase kinase kinase 7 [K04427; EC 2.7.11.25]
  MAPK8 (123576734): mitogen-activated protein kinase 8/9/10 (c-Jun N-terminal kinase) [K04440; EC 2.7.11.24]
  MAPK10 (123595735): mitogen-activated protein kinase 8/9/10 (c-Jun N-terminal kinase) [K04440; EC 2.7.11.24]
  MAPK9 (123601382): mitogen-activated protein kinase 8/9/10 (c-Jun N-terminal kinase) [K04440; EC 2.7.11.24]
  MAPK12 (123590106): p38 MAP kinase [K04441; EC 2.7.11.24]
  MAPK11 (123590107): p38 MAP kinase [K04441; EC 2.7.11.24]
  MAPK14 (123609628): p38 MAP kinase [K04441; EC 2.7.11.24]
  MAPK13 (123609632): p38 MAP kinase [K04441; EC 2.7.11.24]
  JUN (123597974): transcription factor AP-1 [K04448]
  JUND (123607415): transcription factor jun-D [K04449]
  MAPK7 (123603092): mitogen-activated protein kinase 7 [K04464; EC 2.7.11.24]
  CHUK (123576947): inhibitor of nuclear factor kappa-B kinase subunit alpha [K04467; EC 2.7.11.10]
  FOSL1 (123602314): fos-like antigen 1 [K04502]
  IL1B (123581110): interleukin 1 beta [K04519]
  IFNG (123590315): interferon gamma [K04687]
  NFKBIA (123583563): NF-kappa-B inhibitor alpha [K04734]
  RELA (123602296): transcription factor p65 [K04735]
  IL17RA (123590001): (RefSeq) interleukin-17 receptor A isoform X1 [K05164]
  IL17RB (123605754): interleukin 17 receptor B [K05165]
  IL17RC (123605947): interleukin 17 receptor C [K05166]
  IL17RE (123605948): interleukin 17 receptor E [K05168]
  IL6 (123606540): interleukin 6 [K05405]
  TBK1 (123591155): TANK-binding kinase 1 [K05410; EC 2.7.11.10]
  CSF3 (123603608): granulocyte colony-stimulating factor [K05423]
  CSF2 (123600612): granulocyte-macrophage colony-stimulating factor [K05427]
  IL5 (123603474): interleukin 5 [K05428]
  IL4 (123600835): interleukin 4 [K05430]
  IL13 (123603484): interleukin 13 [K05435]
  IL17A (123609737): interleukin 17A [K05489]
  IL17B (123576554): interleukin 17B [K05490]
  IL17C (123577771): interleukin 17C [K05491]
  IL17D (123580003): interleukin 17D [K05492]
  IL25 (123583406): interleukin 17E [K05493]
  IL17F (123608497): interleukin 17F [K05494]
  CXCL6 (123595866): C-X-C motif chemokine 5/6 [K05506]
  123604665: C-C motif chemokine 7 [K05509]
  MAPK6 (123583010): mitogen-activated protein kinase 4/6 [K06855; EC 2.7.11.24]
  MAPK4 (123587297): mitogen-activated protein kinase 4/6 [K06855; EC 2.7.11.24]
  IKBKB (123588320): inhibitor of nuclear factor kappa-B kinase subunit beta [K07209; EC 2.7.11.10]
  IKBKG (123594797): inhibitor of nuclear factor kappa-B kinase subunit gamma [K07210]
  IKBKE (123586783): inhibitor of nuclear factor kappa-B kinase subunit epsilon [K07211; EC 2.7.11.10]
  MMP13 (123602248): matrix metalloproteinase-13 (collagenase 3) [K07994; EC 3.4.24.-]
  FOSB (123578197): protein FosB [K09029]
  HSP90B1 (123590546): heat shock protein 90kDa beta [K09487]
  TRAF4 (123603247): TNF receptor-associated factor 4 [K09848]
  TRAF5 (123584845): TNF receptor-associated factor 5 [K09849]
  CXCL8 (123595867): interleukin 8 [K10030]
  CEBPB (123580031): CCAAT/enhancer binding protein (C/EBP), beta [K10048]
  USP25 (123610703): ubiquitin carboxyl-terminal hydrolase 25 [K11849; EC 3.4.19.12]
  TNFAIP3 (123609074): tumor necrosis factor, alpha-induced protein 3 [K11859; EC 3.4.19.12]
  PTGS2 (123584985): prostaglandin-endoperoxide synthase 2 [K11987; EC 1.14.99.1]
  CXCL10 (123595831): C-X-C motif chemokine 10 [K12671]
  TAB3 (123595315): TAK1-binding protein 3 [K12793]
  SRSF1 (123603401): serine/arginine-rich splicing factor 1 [K12890]
  ELAVL1 (123607312): ELAV-like protein 1 [K13088]
  MUC5AC (123600570): mucin-5 [K13908]
  MUC5B (123602113): mucin-5 [K13908]
  123603333: C-C motif chemokine 2 [K14624]
  CCL20 (123596965): C-C motif chemokine 20 [K14625]
  MAPK15 (123586384): mitogen-activated protein kinase 15 [K19603; EC 2.7.11.24]
  CCL17 (123579206): C-C motif chemokine 17 [K21083]
  TRAF3IP2 (123608868): adaptor protein CIKS [K21124]
  S100A8 (123584961): protein S100-A8 [K21127]
  S100A9 (123585742): protein S100-A9 [K21128]
